Isoleucine, leucine, valine biosynthesis in Muribaculum intestinale YL27

Genome GCF_001688845.2 (Bacteroidota); 10 of 11 orthologous groups present.

- IlvA, Threonine deaminase (COG1171; EC 4.3.1.19): A4V02_RS02420 (WP_068961988.1, 401 aa)
- IlvB, Acetolactate synthase large subunit (COG0028; EC 2.2.1.6): A4V02_RS11170 (WP_084274237.1, 584 aa), A4V02_RS12750 (WP_198161567.1, 572 aa)
- IlvH, Acetolactate synthase small subunit (COG0440; EC 2.2.1.6): A4V02_RS12755 (WP_068961758.1, 183 aa)
- IlvC, Ketol-acid reductoisomerase (COG0059; EC 1.1.1.86): A4V02_RS12765 (WP_068961760.1, 347 aa)
- IlvD, Dihydroxyacid dehydratase (COG0129; EC 4.2.1.9): A4V02_RS12745 (WP_068961756.1, 609 aa)
- LeuA, Isopropylmalate synthase (COG0119; EC 2.3.3.13): A4V02_RS04280 (WP_068960355.1, 498 aa)
- LeuC, 3-isopropylmalate dehydratase large subunit (COG0065; EC 4.2.1.33): A4V02_RS04285 (WP_068960356.1, 464 aa)
- LeuD, 3-isopropylmalate dehydratase small subunit (COG0066; EC 4.2.1.33): A4V02_RS04290 (WP_068960357.1, 198 aa)
- IlvE, Branched-chain amino acid aminotransferase (COG0115; EC 2.6.1.42): A4V02_RS12175 (WP_068961656.1, 340 aa)
- AspB, Alanine aminotransferase (COG0436; EC 2.6.1.2): A4V02_RS01865 (WP_068959987.1, 390 aa), A4V02_RS04940 (WP_068960472.1, 397 aa), A4V02_RS06655 (WP_068960744.1, 401 aa), A4V02_RS07680 (WP_068960905.1, 412 aa)
Not found in this genome: TyrB (COG1448)
